L-kynurenine degradation in Zootermopsis nevadensis

Class: Amino-acid degradation. Proteins placed by automatic annotation (unreviewed entries).

Sub-pathway: kynurenate from L-kynurenine
Step 1 of 2: cysteine-S-conjugate beta-lyase (EC 4.4.1.13). Genes: L798_05285 (A0A067RU04)
  an S-substituted L-cysteine + H2O = a thiol + pyruvate + NH4(+) [RHEA:18121]
